Protein lipoylation via exogenous pathway in Delphinapterus leucas

Class: Protein modification. Proteins placed by automatic annotation (unreviewed entries).

Sub-pathway: protein N(6)-(lipoyl)lysine from lipoate
Step 2 of 2: lipoyl amidotransferase (EC 2.3.1.200). Genes: LIPT1 (A0A2Y9Q6K7)
  N(6)-[(R)-lipoyl]-L-lysyl-[glycine-cleavage complex H protein] + L-lysyl-[lipoyl-carrier protein] = L-lysyl-[glycine-cleavage complex H protein] + N(6)-[(R)-lipoyl]-L-lysyl-[lipoyl-carrier protein] [RHEA:16413]
  (R)-lipoyl-5'-AMP + L-lysyl-[lipoyl-carrier protein] = N(6)-[(R)-lipoyl]-L-lysyl-[lipoyl-carrier protein] + AMP + 2 H(+) [RHEA:20473]
